Organism: Thalassolituus oleivorans MIL-1, genome GCF_000355675.1 (Gammaproteobacteria); 10 of 12 orthologous groups of one pathway present.

- MetL1, Aspartate kinase (COG0527; EC 2.7.2.4): TOL_RS02175 (WP_015485629.1, 410 aa), TOL_RS17095 (WP_015488624.1, 497 aa)
  L-aspartate + ATP = 4-phospho-L-aspartate + ADP
- Asd, Aspartate-semialdehyde dehydrogenase (COG0136; EC 1.2.1.11): TOL_RS07375 (WP_015486688.1, 374 aa)
  L-aspartate 4-semialdehyde + phosphate + NADP(+) = 4-phospho-L-aspartate + NADPH + H(+)
- DapA, 4-hydroxy-tetrahydrodipicolinate synthase (COG0329; EC 4.3.3.7): TOL_RS10265 (WP_015487257.1, 291 aa)
  L-aspartate 4-semialdehyde + pyruvate = (2S,4S)-4-hydroxy-2,3,4,5-tetrahydrodipicolinate + H2O + H(+)
- DapB, 4-hydroxy-tetrahydrodipicolinate reductase (COG0289; EC 1.17.1.8): TOL_RS13210 (WP_015487849.1, 267 aa)
  (1) (S)-2,3,4,5-tetrahydrodipicolinate + NAD(+) + H2O = (2S,4S)-4-hydroxy-2,3,4,5-tetrahydrodipicolinate + NADH + H(+). (2) (S)-2,3,4,5-tetrahydrodipicolinate + NADP(+) + H2O = (2S,4S)-4-hydroxy-2,3,4,5-tetrahydrodipicolinate + NADPH + H(+)
- DapD, Tetrahydrodipicolinate N-succinyltransferase (COG2171; EC 2.3.1.117): TOL_RS11385 (WP_015487479.1, 342 aa)
  (S)-2,3,4,5-tetrahydrodipicolinate + succinyl-CoA + H2O = (S)-2-succinylamino-6-oxoheptanedioate + CoA
- AbgB, N-acetyldiaminopimelate deacetylase (COG1473; EC 3.5.1.47): TOL_RS07340 (WP_015486681.1, 386 aa)
  N-acetyl-(2S,6S)-2,6-diaminopimelate + H2O = (2S,6S)-2,6-diaminopimelate + acetate
- DapF, Diaminopimelate epimerase (COG0253; EC 5.1.1.7): TOL_RS01260 (WP_015485449.1, 276 aa)
  (2S,6S)-2,6-diaminopimelate = meso-2,6-diaminopimelate
- LysA, Diaminopimelate decarboxylase (COG0019; EC 4.1.1.20): TOL_RS01265 (WP_015485450.1, 416 aa), TOL_RS04270 (WP_015486055.1, 387 aa)
  meso-2,6-diaminopimelate + H(+) = L-lysine + CO2
- ARO8, 2-aminoadipate aminotransferase (COG1167; EC 2.6.1.39): TOL_RS00190 (WP_015485232.1, 464 aa)
  L-2-aminoadipate + 2-oxoglutarate = 2-oxoadipate + L-glutamate
- LysX, LysW-2-aminoadipate ligase (COG0189; EC 6.3.2.43): TOL_RS01305 (WP_015485459.1, 314 aa), TOL_RS03605 (WP_015485917.1, 304 aa), TOL_RS09540 (WP_015487109.1, 489 aa), TOL_RS11885 (WP_015487579.1, 301 aa), TOL_RS15810 (WP_015488373.1, 277 aa)
  [amino-group carrier protein]-C-terminal-L-glutamate + L-2-aminoadipate + ATP = [amino-group carrier protein]-C-terminal-N-(1,4-dicarboxybutan-1-yl)-L-glutamine + ADP + phosphate + H(+)
Not found in this genome: Lys2b (COG3320), Saccharopine reductase (COG1748)

Pathway or system: Lysine biosynthesis.
